# GnRH signaling pathway - Anas platyrhynchos (mallard)
KEGG pathway apla04912
Organism: Anas platyrhynchos (mallard) (Eukaryotes > Animals > Birds > Anseriformes)
Derived from the reference map by orthology, which does not show that the pathway is active here.
Class: Organismal Systems > Endocrine system

Interactions and regulation (reference wiring, genes placed by orthology):
  106015026 [GNRHR]/110353809 [GNRHR] activates GNAS and GNA11/101794123 [GNAQ]/101790479 [GNAQ].
  GNAS activates ADCY1 group (ADCY1, ADCY2, ADCY3, ADCY5, ADCY6, ADCY7, ADCY8, ADCY9).
  ADCY1 group is linked to PRKACB via 3',5'-Cyclic AMP.
  PRKACB activates ATF4 by phosphorylation.
  GNA11/101794123 [GNAQ]/101790479 [GNAQ] activates PLCB2/PLCB4/PLCB1.
  PLCB2/PLCB4/PLCB1 is linked to ITPR1/ITPR2/ITPR3 via D-myo-Inositol 1,4,5-trisphosphate.
  PLCB2/PLCB4/PLCB1 is linked to PRKCA/PRKCB/PRKCD via Diacylglycerol.
  ITPR1/ITPR2/ITPR3 is linked to CALML4 group (CALML4, CALM1, CALM2, 101805317 [CALM]) via Calcium cation.
  CALML4 group activates CAMK2G/CAMK2D/CAMK2A.
  PRKCA/PRKCB/PRKCD acts indirectly on MAP3K1 group (MAP3K1, MAP3K2, MAP3K3, MAP3K4, 101795869 [MAP3K3]), MAPK7, PLA2G4B group (PLA2G4B, PLA2G4F, PLA2G4A, 101792932 [PLA2G4], 101793679 [PLA2G4], 101794221 [PLA2G4], 101794396 [PLA2G4], 101794571 [PLA2G4], 101794764 [PLA2G4], 101794749 [PLA2G4], 113840031 [PLA2G4], 119714114 [PLA2G4]), PLD1 and SRC.
  PRKCA/PRKCB/PRKCD activates RAF1 by phosphorylation.
  MAP3K1 group activates MAP2K3/MAP2K6 by phosphorylation.
  MAP2K3/MAP2K6 activates MAPK13 group (MAPK13, MAPK14, MAPK11, MAPK12) by phosphorylation.
  SRC acts indirectly on CDC42.
  SRC activates EGFR by phosphorylation.
  SRC indirectly activates HRAS/KRAS/NRAS.
  CDC42 acts indirectly on MAP3K1.
  MAP3K1 activates MAP2K4 by phosphorylation.
  MAP2K4 activates MAPK9/MAPK8/MAPK10 by phosphorylation.
  MAPK9/MAPK8/MAPK10 activates JUN by phosphorylation.
  EGFR activates GRB2.
  GRB2 activates SOS1/SOS2.
  SOS1/SOS2 activates HRAS/KRAS/NRAS.
  HRAS/KRAS/NRAS activates RAF1.
  RAF1 activates MAP2K1/MAP2K2 by phosphorylation.
  MAP2K1/MAP2K2 activates MAPK1 by phosphorylation.
  MAPK1 activates EGR1 by phosphorylation.
  MMP2 activates HBEGF.
  HBEGF activates EGFR.

Genes:
  106015026: LOW QUALITY PROTEIN: gonadotropin-releasing hormone II receptor-like [K04280]
  110353809: gonadotropin-releasing hormone II receptor-like [K04280]
  GNAS (101791631): guanine nucleotide-binding protein G(s) subunit alpha isoform X3 [K04632]
  ADCY1 (101804073): adenylate cyclase type 1 isoform X1 [K08041; EC 4.6.1.1]
  ADCY2 (101803512): adenylate cyclase type 2 [K08042; EC 4.6.1.1]
  ADCY3 (101791112): adenylate cyclase type 3 isoform X1 [K08043; EC 4.6.1.1]
  ADCY5 (101794067): adenylate cyclase type 5 isoform X1 [K08045; EC 4.6.1.1]
  ADCY6 (119715289): LOW QUALITY PROTEIN: adenylate cyclase type 6 [K08046; EC 4.6.1.1]
  ADCY7 (101794076): adenylate cyclase type 7 [K08047; EC 4.6.1.1]
  ADCY8 (101794043): adenylate cyclase type 8 isoform X1 [K08048; EC 4.6.1.1]
  ADCY9 (101800617): adenylate cyclase type 9 isoform X1 [K08049; EC 4.6.1.1]
  PRKACB (101791856): cAMP-dependent protein kinase catalytic subunit beta isoform X3 [K04345; EC 2.7.11.11]
  ATF4 (101800475): cyclic AMP-dependent transcription factor ATF-4 [K04374]
  101794123: guanine nucleotide-binding protein G(q) subunit alpha [K04634]
  101790479: guanine nucleotide-binding protein G(q) subunit alpha [K04634]
  GNA11 (101802177): guanine nucleotide-binding protein subunit alpha-11 [K04635]
  PLCB2 (101804447): 1-phosphatidylinositol 4,5-bisphosphate phosphodiesterase beta-2 isoform X1 [K05858; EC 3.1.4.11]
  PLCB4 (101805172): 1-phosphatidylinositol 4,5-bisphosphate phosphodiesterase beta-4 isoform X2 [K05858; EC 3.1.4.11]
  PLCB1 (101790966): 1-phosphatidylinositol 4,5-bisphosphate phosphodiesterase beta-1 isoform X1 [K05858; EC 3.1.4.11]
  ITPR1 (101791594): inositol 1,4,5-trisphosphate receptor type 1 isoform X6 [K04958]
  ITPR2 (101791934): inositol 1,4,5-trisphosphate receptor type 2 isoform X1 [K04959]
  ITPR3 (101792202): LOW QUALITY PROTEIN: inositol 1,4,5-trisphosphate receptor type 3 [K04960]
  101805317: calmodulin, striated muscle [K02183]
  CALML4 (101804276): calmodulin-like protein 4 [K02183]
  CALM1 (101790182): calmodulin [K02183]
  CALM2 (101799716): calmodulin-2 [K02183]
  CAMK2G (101804017): calcium/calmodulin-dependent protein kinase type II subunit gamma isoform X1 [K04515; EC 2.7.11.17]
  CAMK2D (101801648): calcium/calmodulin-dependent protein kinase type II subunit delta isoform X1 [K04515; EC 2.7.11.17]
  CAMK2A (101802786): LOW QUALITY PROTEIN: calcium/calmodulin-dependent protein kinase type II subunit alpha [K04515; EC 2.7.11.17]
  PRKCA (101802546): protein kinase C alpha type isoform X3 [K02677; EC 2.7.11.13]
  PRKCB (101799551): protein kinase C beta type isoform X1 [K19662; EC 2.7.11.13]
  PRKCD (101796703): protein kinase C delta type isoform X1 [K06068; EC 2.7.11.13]
  CACNA1C (101790062): voltage-dependent L-type calcium channel subunit alpha-1C isoform X12 [K04850]
  CACNA1D (101803307): voltage-dependent L-type calcium channel subunit alpha-1D isoform X1 [K04851]
  CACNA1S (101801311): LOW QUALITY PROTEIN: voltage-dependent L-type calcium channel subunit alpha-1S [K04857]
  MAP3K1 (101793656): mitogen-activated protein kinase kinase kinase 1 isoform X1 [K04416; EC 2.7.11.25]
  MAP3K2 (101798043): mitogen-activated protein kinase kinase kinase 2 isoform X1 [K04420; EC 2.7.11.25]
  MAP3K3 (101801284): mitogen-activated protein kinase kinase kinase 3 isoform X1 [K04421; EC 2.7.11.25]
  101795869: mitogen-activated protein kinase kinase kinase 3 isoform X1 [K04421; EC 2.7.11.25]
  MAP3K4 (101795899): mitogen-activated protein kinase kinase kinase 4 isoform X1 [K04428; EC 2.7.11.25]
  MAP2K3 (101803371): LOW QUALITY PROTEIN: dual specificity mitogen-activated protein kinase kinase 3 [K04432; EC 2.7.12.2]
  MAP2K6 (119713161): dual specificity mitogen-activated protein kinase kinase 6 isoform X1 [K04433; EC 2.7.12.2]
  MAPK13 (101802116): mitogen-activated protein kinase 13 [K04441; EC 2.7.11.24]
  MAPK14 (101805023): mitogen-activated protein kinase 14 isoform X3 [K04441; EC 2.7.11.24]
  MAPK11 (101792057): mitogen-activated protein kinase 11 [K04441; EC 2.7.11.24]
  MAPK12 (101793591): mitogen-activated protein kinase 12 [K04441; EC 2.7.11.24]
  MAPK7 (119715311): mitogen-activated protein kinase 7 [K04464; EC 2.7.11.24]
  PLA2G4B (101803792): cytosolic phospholipase A2 beta isoform X4 [K16342; EC 3.1.1.4]
  101792932: cytosolic phospholipase A2 epsilon isoform X1 [K16342; EC 3.1.1.4]
  101793679: cytosolic phospholipase A2 epsilon isoform X1 [K16342; EC 3.1.1.4]
  101794221: cytosolic phospholipase A2 epsilon isoform X1 [K16342; EC 3.1.1.4]
  101794396: cytosolic phospholipase A2 epsilon [K16342; EC 3.1.1.4]
  101794571: cytosolic phospholipase A2 epsilon isoform X2 [K16342; EC 3.1.1.4]
  101794764: cytosolic phospholipase A2 epsilon isoform X1 [K16342; EC 3.1.1.4]
  101794749: cytosolic phospholipase A2 epsilon isoform X1 [K16342; EC 3.1.1.4]
  PLA2G4F (101794951): cytosolic phospholipase A2 zeta isoform X2 [K16342; EC 3.1.1.4]
  PLA2G4A (101790585): cytosolic phospholipase A2 isoform X1 [K16342; EC 3.1.1.4]
  113840031: cytosolic phospholipase A2 gamma [K16342; EC 3.1.1.4]
  119714114: cytosolic phospholipase A2 gamma-like [K16342; EC 3.1.1.4]
  PLD1 (101802558): phospholipase D1 isoform X1 [K01115; EC 3.1.4.4]
  SRC (101797249): LOW QUALITY PROTEIN: proto-oncogene tyrosine-protein kinase Src [K05704; EC 2.7.10.2]
  CDC42 (101791907): cell division control protein 42 homolog isoform X1 [K04393]
  MAP2K4 (101805315): dual specificity mitogen-activated protein kinase kinase 4 isoform X8 [K04430; EC 2.7.12.2]
  MAPK9 (101799011): mitogen-activated protein kinase 9 isoform X5 [K04440; EC 2.7.11.24]
  MAPK8 (101793594): mitogen-activated protein kinase 8 isoform X1 [K04440; EC 2.7.11.24]
  MAPK10 (106014314): mitogen-activated protein kinase 10 isoform X1 [K04440; EC 2.7.11.24]
  JUN (101796626): transcription factor AP-1 [K04448]
  CGA (101793145): glycoprotein hormones alpha chain [K08522]
  FSHB (101794876): follitropin subunit beta precursor [K05250]
  MMP2 (101802059): 72 kDa type IV collagenase [K01398; EC 3.4.24.24]
  HBEGF (101799901): proheparin-binding EGF-like growth factor [K08523]
  EGFR (101797830): epidermal growth factor receptor isoform X1 [K04361; EC 2.7.10.1]
  GRB2 (101797458): growth factor receptor-bound protein 2 isoform X1 [K04364]
  SOS1 (101802245): son of sevenless homolog 1 [K03099]
  SOS2 (101804628): son of sevenless homolog 2 [K03099]
  HRAS (101793649): GTPase HRas [K02833]
  KRAS (101793538): GTPase KRas isoform X1 [K07827]
  NRAS (101804733): LOW QUALITY PROTEIN: GTPase NRas [K07828]
  RAF1 (101795633): RAF proto-oncogene serine/threonine-protein kinase isoform X1 [K04366; EC 2.7.11.1]
  MAP2K1 (101791037): LOW QUALITY PROTEIN: dual specificity mitogen-activated protein kinase kinase 1 [K04368; EC 2.7.12.2]
  MAP2K2 (119714201): dual specificity mitogen-activated protein kinase kinase 2 isoform X1 [K04369; EC 2.7.12.2]
  MAPK1 (101800319): mitogen-activated protein kinase 1 [K04371; EC 2.7.11.24]
  EGR1 (101800060): early growth response protein 1 [K09203]
